Organism: Paenirhizobium selenitireducens ATCC BAA-1503. Proteins placed by automatic annotation (unreviewed entries).

Sub-pathway: 1-deoxy-D-xylulose 5-phosphate from D-glyceraldehyde 3-phosphate and pyruvate
Step 1 of 1: 1-deoxy-D-xylulose-5-phosphate synthase (EC 2.2.1.7). Genes: dxs (RHIZ70_769, A0A376AB30)
  D-glyceraldehyde 3-phosphate + pyruvate + H(+) = 1-deoxy-D-xylulose 5-phosphate + CO2 [RHEA:12605]

Pathway: 1-deoxy-D-xylulose 5-phosphate biosynthesis (metabolic intermediate biosynthesis) in Paenirhizobium selenitireducens ATCC BAA-1503.
